Selenocysteinyl-tRNA(Sec) biosynthesis in Pseudonocardia asaccharolytica DSM 44247 = NBRC 16224

Class: Aminoacyl-tRNA biosynthesis. Proteins placed by automatic annotation (unreviewed entries).

Sub-pathway: L-seryl-tRNA(Sec) from L-serine and tRNA(Sec)
Step 1 of 1: serine--tRNA ligase (EC 6.1.1.11). Genes: serS (PA7_08560, A0A511CWS7)
  tRNA(Ser) + L-serine + ATP = L-seryl-tRNA(Ser) + AMP + diphosphate + H(+) [RHEA:12292]
  tRNA(Sec) + L-serine + ATP = L-seryl-tRNA(Sec) + AMP + diphosphate + H(+) [RHEA:42580]

Sub-pathway: selenocysteinyl-tRNA(Sec) from L-seryl-tRNA(Sec) (bacterial route)
Step 1 of 1: L-seryl-tRNA(Sec) selenium transferase (EC 2.9.1.1). Genes: selA (PA7_25430, A0A511D1N4)
  L-seryl-tRNA(Sec) + selenophosphate + H(+) = L-selenocysteinyl-tRNA(Sec) + phosphate [RHEA:22728]
